Organism: Ferrimonas aestuarii. Proteins placed by automatic annotation (unreviewed entries).

Sub-pathway: agmatine from L-arginine
Step 1 of 1: arginine decarboxylase (EC 4.1.1.19). Genes: speA (FCL42_06315, A0A4U1BV97)
  L-arginine + H(+) = agmatine + CO2 [RHEA:17641]

Pathway: agmatine biosynthesis (amine and polyamine biosynthesis) in Ferrimonas aestuarii.
